Urea degradation in Paraburkholderia eburnea

Class: Nitrogen metabolism. Proteins placed by automatic annotation (unreviewed entries).

Sub-pathway: CO(2) and NH(3) from urea (urease route)
Step 1 of 1: urease (EC 3.5.1.5). Genes: ureC (B0G62_101264, A0A2S4MM53), ureA (B0G62_101262, A0A2S4MM88), ureB (B0G62_101263, A0A2S4MNE3)
  urea + 2 H2O + H(+) = hydrogencarbonate + 2 NH4(+) [RHEA:20557]
